Secondary metabolism > terpenoids > carotenoid biosynthesis > xanthophylls > carotenoid hydroxylase activities > carotenoid beta-ring hydroxylase (BCH)
Vanilla planifolia, MapMan bin assignment (PLAZA 5.0)

Identifier: 9.1.6.2.1.1
Parent bin: Secondary metabolism > terpenoids > carotenoid biosynthesis > xanthophylls > carotenoid hydroxylase activities

Genes assigned to this bin (2):
- HPP92_003465
- HPP92_022234
